Alpha-ribazole biosynthesis in Actibacterium atlanticum

Class: Nucleoside biosynthesis. Proteins placed by automatic annotation (unreviewed entries).

Sub-pathway: alpha-ribazole from 5,6-dimethylbenzimidazole
Step 1 of 2: nicotinate-nucleotide--dimethylbenzimidazole phosphoribosyltransferase (EC 2.4.2.21). Genes: cobT (ATO10_12744, A0A058ZKG3)
  5,6-dimethylbenzimidazole + nicotinate beta-D-ribonucleotide = alpha-ribazole 5'-phosphate + nicotinate + H(+) [RHEA:11196]
